EMBL GEMs Aliivibrio wodanis, a genome-scale metabolic model of Aliivibrio wodanis: subsystems with one or two reactions
The model file names no subsystems; reactions are grouped by the subsystem or pathway that their identifiers have in BiGG, VMH, KEGG or MetaCyc, so a group may be only a fragment of its pathway.

Tyrosine metabolism
1. 4 carboxy 2 hydroxymuconate 6 semialdehyde dehydrogenase (4C2HM6SADH), EC 1.2.1.60
   H2O + NAD+ + 2-Hydroxy-5-carboxymethylmuconate-Semialdehyde -> 2 H+ + NADH + 5-Carboxymethyl-2-hydroxymuconate  (cytosol)
2. 2-hydroxyhepta-2,4-diene-1,7-dioate isomerase (HHDDI)
   2-Hydroxyhepta-2-4-dienedioate <-> 2-Oxohept-3-ene-1,7-dioate  (cytosol)
   Genes: AWOD_RS05480 [WP_045101799_1]

Fatty Acid Degradation
1. Acyl-CoA dehydrogenase (hexanoyl-CoA) (ACOAD2), EC 1.3.1.44
   H+ + Trans-Hex-2-enoyl-CoA + NADH -> Hexanoyl-CoA (n-C6:0CoA) + NAD+  (cytosol)
   Genes: fadE [WP_045102706_1]
2. Fatty acid  CoA ligase  tetradecanoate (FACOAL140)
   ATP + CoA + Tetradecanoate (n-C14:0) -> AMP + Diphosphate + Tetradecanoyl-CoA (n-C14:0CoA)  (cytosol)
   Genes: AWOD_RS01750 [WP_045101142_1]

Thiamine metabolism
1. 4 amino 5 hydroxymethyl 2 methylpyrimidine synthetase (AHMMPS)
   5-amino-1-(5-phospho-D-ribosyl)imidazole + 2 H+ -> 4-Amino-5-hydroxymethyl-2-methylpyrimidine + Glycolaldehyde + Phosphate  (cytosol)

Coenzymes and prosthetic groups
1. 4 amino 5 hydroxymethyl 2 methylpyrimidine synthetase (AHMMPS_1)
   5-amino-1-(5-phospho-D-ribosyl)imidazole + H2O -> 4-Amino-5-hydroxymethyl-2-methylpyrimidine + Glycolaldehyde + 0.5 O2 + Phosphate  (cytosol)

IMP Biosynthesis
1. Phosphoribosylaminoimidazole carboxylase (AIRCr), EC 4.1.1.21
   5-amino-1-(5-phospho-D-ribosyl)imidazole + CO2 <-> 5-amino-1-(5-phospho-D-ribosyl)imidazole-4-carboxylate + H+  (cytosol)
   Genes: purE [WP_045103202_1] and AWOD_RS13510 [WP_045103203_1]

TCA cycle
1. Pyruvate dehydrogenase (dihydrolipoamide dehydrogenase) reversible (PDHcr), EC 1.8.1.4
   NAD+ + Dihydrolipoamide -> H+ + NADH + Lipoamide  (cytosol)
   Genes: AWOD_RS01520 [WP_045101102_1]
2. Oxoglutarate dehydrogenase (lipoamide) (AKGDa), EC 1.2.4.2
   2-Oxoglutarate + H+ + Lipoamide <-> CO2 + S Succinyldihydrolipoamide  (cytosol)

Glycine, serine and threonine metabolism
1. Betaine-aldehyde dehydrogenase (BETALDHx), EC 1.2.1.8
   Betaine aldehyde + H2O + NAD+ -> Glycine betaine + 2 H+ + NADH  (cytosol)
   Genes: AWOD_RS19970 [WP_045104420_1]

Alternate Carbon and Nitrogen source, Amines and Polyamines Metabolism
1. Betaine-aldehyde dehydrogenase (BETALDHy), EC 1.2.1.8
   Betaine aldehyde + H2O + NADP+ -> Glycine betaine + 2 H+ + NADPH  (cytosol)
   Genes: AWOD_RS19970 [WP_045104420_1]

Cellulose Metabolism
1. Cellobiose phosphorylase (CEPA), EC 2.4.1.20
   Phosphate + Cellobiose <-> D-Glucose 1-phosphate + D-Glucose  (cytosol)
   Genes: AWOD_RS02305 [WP_045101241_1]

Other Amino Acid Metabolism
1. Choline dehydrogenase (CHOLD), EC 1.1.1.1
   Choline + NAD+ -> Betaine aldehyde + H+ + NADH  (cytosol)
   Genes: AWOD_RS04710 [WP_045101666_1] or AWOD_RS06105 [WP_045101909_1] or betA [WP_045104421_1]

Pyrimidine metabolism
1. DCMP deaminase (DCMPDA), EC 3.5.4.12
   DCMP + H+ + H2O <-> DUMP + Ammonium  (cytosol)
   Genes: AWOD_RS18745 [WP_045104210_1]

Folate biosynthesis
1. Dihydroneopterin aldolase (DHNPA_1)
   Dihydroneopterin -> Glycolaldehyde + 2 Amino 4 hydroxy 6 hydroxymethyl 7 8 dihydropteridine  (cytosol)
   Genes: folK [WP_045101150_1]

Riboflavin metabolism
1. GTP cyclohydrolase II (GTPCII)
   GTP + 3 H2O -> Formate + 2 H+ + Diphosphate + 2 5 Diamino 6 hydroxy 4 5 phosphoribosylamino pyrimidine  (cytosol)
   Genes: ribB [WP_045101450_1] or AWOD_RS06110 [WP_045101910_1]
2. Diaminohydroxyphosphoribosylaminopyrimidine deaminase (DHPPDA)
   H+ + H2O + 2 5 Diamino 6 hydroxy 4 5 phosphoribosylamino pyrimidine -> 5-Amino-6-(5'-phosphoribosylamino)uracil + Ammonium  (cytosol)

Pyrimidine catabolism
1. Dihydrouracil dehydrogenase (NADP) (DURAD), EC 1.3.1.2
   5,6-dihydrouracil + NADP+ <-> H+ + NADPH + Uracil  (cytosol)
   Genes: AWOD_RS09090 [WP_045102428_1]

Wood Ljungadhl Pathway
1. Formate Dehydrogenase(Ferredoxin dependent) (FDH7)
   CO2 + H+ + Ferredoxin (reduced form 4:2) -> Formate + Ferredoxin (oxidized form 4:2)  (cytosol)
   Genes: AWOD_RS15010 [WP_045103596_1]

Phosphate and sulfur
1. FmnRD dependent monooxygenase  methanesulfonate (FDMO_1)
   Methanesulfonate + O2 + Flavin mononucleotide reduced -> Formaldehyde + FMN + H+ + H2O + Sulfite  (cytosol)
2. Sulfite reductase  NADPH2 (SULR_1), EC 1.8.1.2
   4 H+ + 3 NADPH + Sulfite -> 3 H2O + Hydrogen sulfide + 3 NADP+  (cytosol)
   Genes: AWOD_RS00005 [WP_045100826_1]

Energy Metabolism
1. Quinon:iron(III) oxidoreductase (FERIRDe)
   2 Fe3+ [extracellular space] + Ubiquinol [cytosol] -> 2 Fe2+ [extracellular space] + 2 H+ [extracellular space] + Ubiquinone [cytosol]

Iron uptake and metabolism
1. Flavodoxin reductase (NADPH) (FLDR2)
   2 Flavodoxin semi oxidized + NADPH -> 2 Flavodoxin reduced + H+ + NADP+  (cytosol)

Membrane bioenergetics
1. FMN reductase  NADPH dependent (FMNRy)
   FMN + H+ + NADPH -> NADP+ + Flavin mononucleotide reduced  (cytosol)
   Genes: AWOD_RS19560 [WP_099047798_1]

Central Metabolism
1. Glycerol-3-phosphate dehydrogenase (FAD) (G3PD), EC 1.1.99.5
   FAD + Glycerol 3-phosphate -> Dihydroxyacetone phosphate + FADH2  (cytosol)
   Genes: AWOD_RS19250 [WP_045104298_1]
2. Inositol 2-dehydrogenase (INS2D), EC 1.1.1.18
   Myo-Inositol + NAD+ -> H+ + NADH + 2-Inosose  (cytosol)
   Genes: AWOD_RS14660 [WP_045103537_1]

Glyoxylate and dicarboxylate metabolism
1. Glycolate oxidase (GLYCTO1), EC 1.1.3.15
   Glycolate + O2 -> Glyoxylate + Hydrogen peroxide  (cytosol)
   Genes: AWOD_RS08315 [WP_045102300_1]
2. Glyoxylate oxidase (GLXO1)
   Glyoxylate + H2O + NAD+ -> 2 H+ + NADH + Oxalate  (cytosol)
   Genes: AWOD_RS06385 [WP_045101963_1]

Calvin cycle/Pentose phosphate pathway
1. Glyoxalase I; Ni-dependent (GLYOX_1), EC 4.4.1.5
   (R)-S-Lactoylglutathione <-> Reduced glutathione + Methylglyoxal  (cytosol)
   Genes: gloA [WP_045101675_1]

Butanoate metabolism
1. HCO3 equilibration reaction (HCO3E), EC 4.2.1.1
   CO2 + H2O <-> H+ + Bicarbonate  (cytosol)
   Genes: AWOD_RS02140 [WP_099047697_1] (can also be spontaneous)

Starch and sucrose metabolism
1. Alpha glucosidase (MALT), EC 3.2.1.20
   H2O + Maltose -> 2 D-Glucose  (cytosol)
   Genes: AWOD_RS17835 [WP_045104055_1]

Nucleotide Metabolism
1. 5-Methylcytosine aminohydrolase (MCSNAH), EC 3.5.4.1
   H+ + H2O + 5-Methylcytosine <-> Ammonium + Thymine  (cytosol)
   Genes: AWOD_RS03310 [WP_045101412_1]

Polyprenyl Metabolism
1. 2C-methyl-D-erythritol 2,4 cyclodiphosphate dehydratase (MECDPDH)
   2-C-methyl-D-erythritol 2,4-cyclodiphosphate + H+ -> 1-hydroxy-2-methyl-2-(E)-butenyl 4-diphosphate + H2O  (cytosol)
   Genes: AWOD_RS03190 [WP_045101388_1]

Inositol phosphate metabolism
1. Myo Inositol 1 phosphate synthase (MI1PS), EC 5.5.1.4
   D-Glucose 6-phosphate -> 1D-myo-Inositol 1-phosphate  (cytosol)

1 2 Propanediol Catabolism
1. Methylmalonate-semialdehyde dehydrogenase (propanol) (MMSAD2), EC 1.2.1.87
   CoA + NAD+ + Propanal <-> H+ + NADH + Propanoyl-CoA  (cytosol)

Biomass and maintenance functions
1. Nucleoside-triphosphatase (ATP) (NTP1), EC 3.6.4.9
   ATP + H2O -> ADP + H+ + Phosphate  (cytosol)
   Genes: AWOD_RS01355 [WP_045101074_1] or AWOD_RS02460 [WP_045101266_1] or hscA [WP_045101380_1]
2. ATP maintenance requirement (ATPM), EC 3.6.1.15, 3.6.1.3, 3.6.1.5
   ATP + H2O -> ADP + H+ + Phosphate  (cytosol)
   Genes: none (spontaneous)

Nitrite metabolism
1. NTRARz
   Nitrate + Reduced thioredoxin -> H2O + Nitrite + Oxidized thioredoxin  (cytosol)
   Genes: AWOD_RS10800 [WP_045102747_1]

Raffinose Metabolism
1. Raffinose hydrolyzing enzyme (RAFH), EC 3.2.1.26
   H2O + Raffinose -> D-Fructose + Melibiose  (cytosol)
   Genes: AWOD_RS19220 [WP_052662905_1]

Alternate Carbon source
1. Raffinose hydrolase (RAFHpp), EC 3.2.1.26
   H2O + Raffinose -> D-Fructose + Melibiose  (periplasm)

Glycogen and sucrose metabolism
1. Sucrose phosphate synthase (SPS), EC 2.4.1.14
   D-Fructose 6-phosphate + UDPglucose -> H+ + Sucrose 6-phosphate + UDP  (cytosol)
   Genes: AWOD_RS07260 [WP_045102121_1]

Aromatic Compound degradation
1. Succinyl:benzoate CoA transferase (SUCBZT1)
   4 H+ + Succinyl-CoA + Benzoate <-> Succinate + Benzoyl-CoA  (cytosol)
   Genes: AWOD_RS16695 [WP_045103892_1]
2. Succinyl:4-hydroxybenzoate CoA transferase (SUCBZT2)
   4-Hydroxybenzoate + Succinyl-CoA <-> Succinate + 4 hydroxybenoyl CoA  (cytosol)
   Genes: AWOD_RS16695 [WP_045103892_1]

FUM transport
1. Succinate:fumarate antiporter (SUCFUMt)
   Succinate [cytosol] + Fumarate [extracellular space] <-> Fumarate [cytosol] + Succinate [extracellular space]
   Genes: AWOD_RS09570 [WP_045102514_1] or AWOD_RS11045 [WP_045103350_1]

Sulfur metabolism
1. Thiosulfate Reductase (TSULR3e), EC 2.8.1.3
   2 Reduced glutathione + Thiosulfate <-> Oxidized glutathione + Hydrogen sulfide + Sulfite  (cytosol)
2. Sulfite reductase (NADPH2) (SULRi), EC 1.8.1.2
   5 H+ + 3 NADPH + Sulfite -> 3 H2O + Hydrogen sulfide + 3 NADP+  (cytosol)
   Genes: AWOD_RS12255 [WP_045102990_1] and AWOD_RS12260 [WP_045102991_1]

Nucleotide interconversion
1. TMDSf, EC 2.1.1.45
   DUMP + Reduced FMN + 5,10-Methylenetetrahydrofolate -> DTMP + FMN + 5,6,7,8-Tetrahydrofolate  (cytosol)

Tryptophan metabolism
1. Tryptophan transaminase (TRPTA), EC 2.6.1.27
   2-Oxoglutarate + L-Tryptophan <-> L-Glutamate + Indolepyruvate  (cytosol)
   Genes: AWOD_RS13380 [WP_045103187_1] or AWOD_RS13910 [WP_045103405_1] or AWOD_RS18630 [WP_045104192_1]

Aminosugar metabolism
1. UDP-N-acetyl-D-glucosamine 2-epimerase (Hydrolysis) (UAG2EMA), EC 5.1.3.7
   H2O + UDP-N-acetyl-D-glucosamine -> N-Acetyl-D-mannosamine + H+ + UDP  (cytosol)
   Genes: neuC [WP_045100956_1]